Organism: Triticum dicoccoides
Source: MapMan bin assignment (PLAZA 5.0)

Genes assigned to this bin (4):
LOC119279748, LOC119317535, LOC119322699, LOC119344171

MapMan bin: Cell cycle organisation > DNA replication > preinitiation > DNA topoisomerase (TOP2)
Identifier: 13.2.1.6
Parent bin: Cell cycle organisation > DNA replication > preinitiation
